Pathway: Mismatch repair - Anaerococcus prevotii
KEGG pathway apr03430
Organism: Anaerococcus prevotii (Prokaryotes > Bacteria > other Bacillota > Anaerococcus)
The steps and any description are KEGG's general ones. This genome's genes are matched to them by orthology.
Class: Genetic Information Processing > Replication and repair

Genes
* Apre_0948: DNA mismatch repair protein MutS [K03555]
* Apre_1336: MutS2 family protein [K07456]
* Apre_0949: DNA mismatch repair protein MutL [K03572]
* Apre_0682: superfamily I DNA and RNA helicase-like protein [K03657; EC 5.6.2.4]
* Apre_0982: UvrD/REP helicase [K03657; EC 5.6.2.4]
* Apre_1050: UvrD/REP helicase [K03657; EC 5.6.2.4]
* Apre_1496: UvrD/REP helicase [K03657; EC 5.6.2.4]
* Apre_1031: exodeoxyribonuclease VII, large subunit [K03601; EC 3.1.11.6]
* Apre_1030: Exonuclease VII small subunit [K03602; EC 3.1.11.6]
* Apre_0909: single-stranded-DNA-specific exonuclease RecJ [K07462; EC 3.1.-.-]
* Apre_0484: single-strand binding protein [K03111]
* Apre_0811: single-strand binding protein [K03111]
* Apre_0675: DNA polymerase III, alpha subunit [K02337; EC 2.7.7.7]
* Apre_0598: DNA polymerase III, alpha subunit [K03763; EC 2.7.7.7]
* Apre_0002: DNA polymerase III, beta subunit [K02338; EC 2.7.7.7]
* Apre_0790: DNA polymerase III, subunits gamma and tau [K02343; EC 2.7.7.7]
* Apre_1185: DNA polymerase III, delta subunit [K02340; EC 2.7.7.7]
* Apre_1126: DNA polymerase III gamma/tau subunits-like protein [K02341; EC 2.7.7.7]
* Apre_0981: DNA ligase, NAD-dependent [K01972; EC 6.5.1.2]
